A KEGG organism pathway
Organism: Tripterygium wilfordii (thunder duke vine) (Eukaryotes > Plants > Eudicots > Bittersweet family)
Genes are placed on KEGG's reference pathway by orthology. The organism may not use every step.

## Reaction sequence 1 (genes listed for only part of it)
1) GTP => 2,5-Diamino-6-(5-phospho-D-ribosylamino)pyrimidin-4(3H)-one. GTP + 4 H2O <=> Formate + 2,5-Diamino-6-(5-phospho-D-ribosylamino)pyrimidin-4(3H)-one + 2 Orthophosphate (R00425, EC 3.5.4.25). Catalysed by 3,4-dihydroxy 2-butanone 4-phosphate synthase / GTP cyclohydrolase II: 119999059, 120002295.
2) 2,5-Diamino-6-(5-phospho-D-ribosylamino)pyrimidin-4(3H)-one => 5-Amino-6-(5'-phosphoribosylamino)uracil. Reaction R03459. No gene is listed for this step.
3) 5-Amino-6-(5'-phosphoribosylamino)uracil => 5-Amino-6-(5'-phospho-D-ribitylamino)uracil. Reaction R03458. No gene is listed for this step.
4) 5-Amino-6-(5'-phospho-D-ribitylamino)uracil => 5-Amino-6-(1-D-ribitylamino)uracil. 5-Amino-6-(5'-phospho-D-ribitylamino)uracil + H2O <=> 5-Amino-6-(1-D-ribitylamino)uracil + Orthophosphate (R07280, EC 3.1.3.104). Catalysed by FMN hydrolase / 5-amino-6-(5-phospho-D-ribitylamino)uracil phosphatase: 119984171.
5) New starting compound: D-Ribulose 5-phosphate => L-3,4-Dihydroxybutan-2-one 4-phosphate. D-Ribulose 5-phosphate <=> L-3,4-Dihydroxybutan-2-one 4-phosphate + Formate (R07281, EC 4.1.99.12). Catalysed by 3,4-dihydroxy 2-butanone 4-phosphate synthase / GTP cyclohydrolase II: 119999059, 120002295.
6) 5-Amino-6-(1-D-ribitylamino)uracil + L-3,4-Dihydroxybutan-2-one 4-phosphate => 6,7-Dimethyl-8-(D-ribityl)lumazine. 5-Amino-6-(1-D-ribitylamino)uracil + L-3,4-Dihydroxybutan-2-one 4-phosphate <=> 6,7-Dimethyl-8-(D-ribityl)lumazine + 2 H2O + Orthophosphate (R04457, EC 2.5.1.78). Catalysed by 6,7-dimethyl-8-ribityllumazine synthase: 119980443.
7) 6,7-Dimethyl-8-(D-ribityl)lumazine => Riboflavin. 2 6,7-Dimethyl-8-(D-ribityl)lumazine <=> Riboflavin + 5-Amino-6-(1-D-ribitylamino)uracil (R00066, EC 2.5.1.9). Catalysed by riboflavin synthase: 119990311.
8) Riboflavin => FMN. ATP + Riboflavin <=> ADP + FMN (R00549, EC 2.7.1.26). Catalysed by riboflavin kinase / FMN hydrolase: 119989745.
9) FMN => FAD. ATP + FMN <=> Diphosphate + FAD (R00161, EC 2.7.7.2). Catalysed by FAD synthetase: 119988078, 119998227.

## Further reactions
FMN => Riboflavin. FMN + H2O <=> Riboflavin + Orthophosphate (R00548, EC 3.1.3.102, 3.1.3.2). Catalysed by tartrate-resistant acid phosphatase type 5: 119986934, 119999073; FMN hydrolase / 5-amino-6-(5-phospho-D-ribitylamino)uracil phosphatase: 119984171; riboflavin kinase / FMN hydrolase: 119989745.
FAD => FMN. FAD + H2O <=> AMP + FMN (R00160, EC 3.6.1.18, 3.6.1.9). Catalysed by ectonucleotide pyrophosphatase/phosphodiesterase family member 1/3: 119993088, 119996780; ADP-ribose/FAD diphosphatase: 119995661, 120012786.
Prenol => Dimethylallyl phosphate. Prenol + ATP <=> Dimethylallyl phosphate + ADP (R12897, EC 2.7.1.-). Catalysed by hydroxyethylthiazole kinase: 120015235.

Name of this pathway: Riboflavin metabolism - Tripterygium wilfordii (thunder duke vine)
KEGG pathway twl00740
Class: Metabolism > Metabolism of cofactors and vitamins

## Modules complete in this genome
Riboflavin biosynthesis, plants and bacteria, GTP => riboflavin/FMN/FAD (M00125)
